Pyrimidine degradation in Jeotgalibaca dankookensis EX-07

Genome GCF_002005405.1 (Bacilli); 6 of 7 orthologous groups present.

- SsuD, Pyrimidine monooxygenase RutA (COG2141; EC 1.14.99.46): BW727_RS06415 (WP_062468714.1, 332 aa)
  (1) uracil + FMNH2 + NADH + O2 = (Z)-3-ureidoacrylate + FMN + NAD(+) + H2O + H(+). (2) thymine + FMNH2 + NADH + O2 = (Z)-2-methylureidoacrylate + FMN + NAD(+) + H2O + H(+)
- PncA, Ureidoacrylate amidohydrolase (COG1335; EC 3.5.1.110): BW727_RS10115 (WP_062469196.1, 178 aa)
  (1) (Z)-3-ureidoacrylate + H2O + H(+) = (Z)-3-aminoacrylate + NH4(+) + CO2. (2) (Z)-2-methylureidoacrylate + H2O + H(+) = (Z)-2-methylaminoacrylate + NH4(+) + CO2
- RidA, Enamine deaminase RidA (COG0251; EC 3.5.99.10): BW727_RS01050 (WP_062468016.1, 125 aa), BW727_RS05805 (WP_062468937.1, 423 aa), BW727_RS08015 (WP_217994419.1, 119 aa)
  (1) 2-iminobutanoate + H2O = 2-oxobutanoate + NH4(+). (2) 2-iminopropanoate + H2O = pyruvate + NH4(+)
- NfnB, Malonic semialdehyde reductase (COG0778; EC 1.1.1.298): BW727_RS00230 (WP_062471415.1, 159 aa), BW727_RS01210 (WP_062468057.1, 337 aa), BW727_RS04265 (WP_062471991.1, 202 aa)
  3-hydroxypropanoate + NADP(+) = 3-oxopropanoate + NADPH + H(+)
- RutF, NADH-flavin reductase (COG1853; EC 1.5.1.42): BW727_RS03640 (WP_062470559.1, 203 aa)
  FMNH2 + NAD(+) = FMN + NADH + 2 H(+)
- UraA, Xanthine/uracil permease (COG2233): BW727_RS06660 (WP_062468595.1, 460 aa), BW727_RS07785 (WP_062469845.1, 423 aa), BW727_RS09810 (WP_062469659.1, 440 aa)
Not found in this genome: YdfG (COG4221)
